Cysteine and methionine metabolism in Pseudomonas koreensis
Subsystem of KBase model GCF_001605965.1, a genome-scale metabolic model of Pseudomonas koreensis. It holds 22 reactions and 23 genes.
The model file names no subsystems; reactions are grouped by the subsystem or pathway that their identifiers have in BiGG, VMH, KEGG or MetaCyc, so a group may be only a fragment of its pathway.

1. acetyl-CoA:L-serine O-acetyltransferase (rxn00423_c0), EC 2.3.1.30
   Acetyl-CoA + L-Serine -> CoA + O-Acetyl-L-serine  (cytosol)
   Genes: AYO71_RS04020 and AYO71_RS25000
   KEGG R00586

2. O3-acetyl-L-serine:hydrogen-sulfide 2-amino-2-carboxyethyltransferase (rxn00649_c0), EC 2.5.1.47, 2.5.1.65
   H2S + O-Acetyl-L-serine -> Acetate + L-Cysteine  (cytosol)
   Genes: AYO71_RS09705 or (AYO71_RS23110 and AYO71_RS08955)
   KEGG R00897

3. L-Cysteine hydrogen-sulfide-lyase (deaminating; pyruvate-forming) (rxn00566_c0), EC 4.1.99.1, 4.4.1.1, 4.4.1.28
   H2O + L-Cysteine -> NH3 + Pyruvate + H+ + H2S  (cytosol)
   Genes: AYO71_RS18265
   KEGG R00782

4. O4-succinyl-L-homoserine:hydrogen sulfide S-(3-amino-3-carboxypropyl)transferase (rxn05957_c0), EC 2.5.1.-, 2.5.1.48
   H2S + O-Succinyl-L-homoserine -> Succinate + Homocysteine  (cytosol)
   Genes: AYO71_RS12475
   KEGG R01288

5. S-Adenosyl-L-methionine:L-homocysteine S-methyltransferase (rxn00452_c0), EC 2.1.1.10
   S-Adenosyl-L-methionine + Homocysteine -> S-Adenosyl-homocysteine + L-Methionine + H+  (cytosol)
   Genes: AYO71_RS00425
   KEGG R00650

6. S-Adenosyl-L-homocysteine hydrolase (rxn00141_c0), EC 3.3.1.1
   H2O + S-Adenosyl-homocysteine <-> Homocysteine + Adenosine  (cytosol)
   Genes: AYO71_RS02125
   KEGG R00192

7. 5-Methyltetrahydropteroyltri-L-glutamate:L-homocysteine S-methyltransferase (rxn03052_c0), EC 2.1.1.14
   Homocysteine + 5-Methyltetrahydropteroyltri-L-glutamate <-> L-Methionine + Tetrahydropteroyltri-L-glutamate  (cytosol)
   Genes: AYO71_RS18255
   KEGG R04405

8. ATP:L-methionine S-adenosyltransferase (rxn00126_c0), EC 2.5.1.6
   H2O + ATP + L-Methionine -> Phosphate + PPi + S-Adenosyl-L-methionine + H+  (cytosol)
   Genes: AYO71_RS28190
   KEGG R00177

9. S-adenosyl-L-methionine carboxy-lyase [(5-deoxy-5-adenosyl)(3-aminopropyl)methylsulfonium-forming] (rxn00127_c0), EC 4.1.1.50
   S-Adenosyl-L-methionine + H+ -> CO2 + S-Adenosylmethioninamine  (cytosol)
   Genes: AYO71_RS27445
   KEGG R00178

10. S-Adenosylmethioninamine:putrescine 3-aminopropyltransferase (rxn01406_c0), EC 2.5.1.16
   Putrescine + S-Adenosylmethioninamine -> H+ + 5-Methylthioadenosine + Spermidine  (cytosol)
   Genes: AYO71_RS11580
   KEGG R01920

11. S-methyl-5'-thioadenosine:phosphate S-methyl-5-thio-alpha-D-ribosyl-transferase (rxn01022_c0), EC 2.4.2.28
   Phosphate + 5-Methylthioadenosine -> Adenine + methylthioribose-1-phosphate  (cytosol)
   KEGG R01402

12. 5-Methylthio-5-deoxy-D-ribose-1-phosphate ketol-isomerase (rxn03057_c0), EC 5.3.1.23
   methylthioribose-1-phosphate <-> methylthioribulose-1-phosphate  (cytosol)
   Genes: AYO71_RS22405
   KEGG R04420

13. S-Methyl-5-thio-D-ribulose-1-phosphate hydro-lyase (rxn05104_c0), EC 4.2.1.109
   methylthioribulose-1-phosphate -> H2O + 2,3-diketo5-methylthio-1-phosphopentane  (cytosol)
   Genes: AYO71_RS11540
   KEGG R07392

14. 2,3-diketo-5-methylthiopentyl-1-phosphate keto---enol-isomerase (rxn05105_c0), EC 3.1.3.77, 5.3.2.5
   2,3-diketo5-methylthio-1-phosphopentane <-> 2-Hydroxy-3-keto-5-methylthiopentenyl-1-phosphate  (cytosol)
   Genes: AYO71_RS11550
   KEGG R07393

15. 2-hydroxy-5-(methylthio)-3-oxopent-1-enyl phosphate phosphohydrolase (rxn05106_c0), EC 3.1.3.77, 3.1.3.87
   H2O + 2-Hydroxy-3-keto-5-methylthiopentenyl-1-phosphate -> Phosphate + 1,2-dihydroxy-3-keto-5-methylthiopentene  (cytosol)
   Genes: AYO71_RS11550
   KEGG R07394

16. 1,2-dihydroxy-5-(methylthio)pent-1-en-3-one:oxygen oxidoreductase (formate-forming) (rxn05092_c0), EC 1.13.11.54
   O2 + 1,2-dihydroxy-3-keto-5-methylthiopentene -> Formate + 2 H+ + 4-methylthio 2-oxobutyrate  (cytosol)
   Genes: AYO71_RS11545
   KEGG R07364

17. 2-keto-4-methylthiobutyrate transamination (rxn05108_c0), EC 2.6.1.5, 2.6.1.57
   L-Glutamate + 4-methylthio 2-oxobutyrate <-> 2-Oxoglutarate + L-Methionine  (cytosol)
   Genes: AYO71_RS24910
   KEGG R07396

18. L-methionine:oxidized-thioredoxin S-oxidoreductase (rxn06077_c0), EC 1.8.4.13, 1.8.4.14
   H2O + L-Methionine + trdox <-> L-Methionine S-oxide + trdrd  (cytosol)
   Genes: AYO71_RS05050 and AYO71_RS14545
   KEGG R02025

19. O-acetyl-L-homoserine acetate-lyase (L-homocysteine forming) (rxn06078_c0)
   H2S2O3 + O-Acetyl-L-homoserine + trdrd -> Acetate + H+ + Sulfite + Homocysteine + trdox  (cytosol)
   Genes: AYO71_RS12475 and AYO71_RS19935
   KEGG R02026

20. 5-Methyltetrahydrofolate:L-homocysteine S-methyltransferase (rxn00693_c0), EC 2.1.1.13
   Homocysteine + 5-Methyltetrahydrofolate <-> L-Methionine + Tetrahydrofolate  (cytosol)
   Genes: AYO71_RS14885
   KEGG R00946

21. O-acetyl-L-homoserine:hydrogen sulfide S-(3-amino-3-carboxypropyl)transferase (rxn00952_c0), EC 2.5.1.49, 4.2.99.10
   H2S + O-Acetyl-L-homoserine -> Acetate + Homocysteine  (cytosol)
   Genes: AYO71_RS19935 and AYO71_RS12475
   KEGG R01287

22. Acetyl-CoA:L-homoserine O-acetyltransferase (rxn01303_c0), EC 2.3.1.31
   Acetyl-CoA + L-Homoserine -> CoA + O-Acetyl-L-homoserine  (cytosol)
   Genes: AYO71_RS01915
   KEGG R01776

Genes: AYO71_RS04020, AYO71_RS25000, AYO71_RS00425, AYO71_RS09705, AYO71_RS23110, AYO71_RS08955, AYO71_RS11540, AYO71_RS22405, AYO71_RS12475, AYO71_RS19935, AYO71_RS18255, AYO71_RS18265, AYO71_RS28190, AYO71_RS05050, AYO71_RS14545, AYO71_RS01915, AYO71_RS24910, AYO71_RS11545, AYO71_RS14885, AYO71_RS11580, AYO71_RS02125, AYO71_RS11550, AYO71_RS27445